Organism: Zunongwangia atlantica 22II14-10F7. Proteins placed by automatic annotation (unreviewed entries).

Sub-pathway: pyridoxal 5'-phosphate from pyridoxine 5'-phosphate
Step 1 of 1: pyridoxal 5'-phosphate synthase (EC 1.4.3.5). Genes: pdxH (IIF7_16402, A0A1Y1SZX7)
  pyridoxine 5'-phosphate + O2 = pyridoxal 5'-phosphate + H2O2 [RHEA:15149]
  pyridoxamine 5'-phosphate + O2 + H2O = pyridoxal 5'-phosphate + H2O2 + NH4(+) [RHEA:15817]

Pathway: pyridoxal 5'-phosphate salvage (cofactor metabolism) in Zunongwangia atlantica 22II14-10F7.
